EMBL GEMs Albimonas donghaensis DSM 17890: Aromatic Compound degradation
Organism: Albimonas donghaensis DSM 17890
5 reactions and 2 genes.
The model file names no subsystems; reactions are grouped by the subsystem or pathway that their identifiers have in BiGG, VMH, KEGG or MetaCyc, so a group may be only a fragment of its pathway.

reaction | equation | compartment | EC | gene rule | PMID
BSCT: Benzoylsuccinyl-CoA thiolase | CoA + 4 H+ + O-Succinylbenzoyl-CoA <-> Succinyl-CoA + Benzoyl-CoA | cytosol | - | - | -
SUCBZT1: Succinyl:benzoate CoA transferase | 4 H+ + Succinyl-CoA + Benzoate <-> Succinate + Benzoyl-CoA | cytosol | - | BLV24_RS15055 | -
SUCBZT2: Succinyl:4-hydroxybenzoate CoA transferase | 4-Hydroxybenzoate + Succinyl-CoA <-> Succinate + 4 hydroxybenoyl CoA | cytosol | - | BLV24_RS15055 | -
BZDH: Benzaldehyde dehydrogenase | H2O + NAD+ + Benzaldehyde -> 2 H+ + NADH + Benzoate | cytosol | 1.2.1.29 | BLV24_RS16040 | -
VNDH_2: VNDH 2 | H2O + NAD+ + 4-Hydroxybenzaldehyde -> 4-Hydroxybenzoate + 2 H+ + NADH | cytosol | 1.2.1.64 | BLV24_RS16040 | -

Genes: BLV24_RS16040, BLV24_RS15055